2-deoxy-D-ribose 1-phosphate degradation in Gregarina niphandrodes

Class: Carbohydrate degradation. Proteins placed by automatic annotation (unreviewed entries).

Sub-pathway: D-glyceraldehyde 3-phosphate and acetaldehyde from 2-deoxy-alpha-D-ribose 1-phosphate
Step 2 of 2: deoxyribose-phosphate aldolase (EC 4.1.2.4). Genes: GNI_103630 (A0A023B4A6)
  2-deoxy-D-ribose 5-phosphate = D-glyceraldehyde 3-phosphate + acetaldehyde [RHEA:12821]
